Asparagine biosynthesis in Elioraea tepida MS-P2

Genome GCF_019203965.1 (Alphaproteobacteria); 1 of 2 orthologous groups present.

- AsnB, Asparagine synthetase B (glutamine-hydrolyzing) (COG0367; EC 6.3.5.4): KO353_RS05735 (WP_218286757.1, 588 aa), KO353_RS07435 (WP_218287065.1, 654 aa), KO353_RS08690 (WP_218284283.1, 631 aa), KO353_RS09525 (WP_218284435.1, 628 aa)
Not found in this genome: AsnA (COG2502)
